L-methionine degradation I (to L-homocysteine)

Organism: Beta vulgaris subsp. vulgaris
Source: SugarbeetCyc enzyme list, placed on PMN pathways by enzyme name (computationally predicted pathway/genome database)

Steps:
1. ATP + L-methionine + H2O => S-adenosyl-L-methionine + phosphate + diphosphate (EC 2.5.1.6; S-ADENMETSYN-RXN)
   enzyme: methionine adenosyltransferase, encoded by BV4_079640_YOZF, BV_032300_CXFC, BV5_122610_PGEJ
2. S-adenosyl-L-methionine + a demethylated methyl acceptor => S-adenosyl-L-homocysteine + a methylated methyl acceptor + H+ (EC 2.1.1; RXN-7605)
   no enzyme is linked to this step in the database
3. S-adenosyl-L-homocysteine + H2O => L-homocysteine + adenosine (EC 3.3.1.1; ADENOSYLHOMOCYSTEINASE-RXN)
   enzyme: adenosylhomocysteinase, encoded by BV_036940_IGRX, BV3_065500_OMRA

Genes (5): BV4_079640_YOZF, BV_032300_CXFC, BV5_122610_PGEJ, BV_036940_IGRX, BV3_065500_OMRA

Identifier: METHIONINE-DEG1-PWY
Pathway class: L-methionine Degradation
Evidence in the reference record: computational

Summary (from the reference record of this pathway):
In the degradation pathway shown here, L-methionine is first metabolized toS-adenosyl-L-methionine (SAM), a compound that mediates most biological methylations. In the second reaction, the S-methyl group is transferred to other acceptors in a transmethylation step. The product, S-adenosyl-L-homocysteine, is then hydrolyzed to L-homocysteine and adenosine. L-homocysteine is a branch point. In rats and humans approximately half of the homocysteine formed is remethylated back to methionine via two salvage pathways, one involving methionine synthase (EC 2.1.1.13), and the other involving betaine-homocysteine S-methyltransferase (EC 2.1.1.5) (see methionine salvage II (mammalia)). The remainder of the homocysteine is degraded further. The first step is the condensation with serine to form L-cystathionine. cystathionine γ-lyase catalyzes cleavage of the C-γ-S bond of L-cystathionine, yielding L-cysteine, 2-oxobutanoate and ammonia in a transsulfuration reaction (see cysteine biosynthesis/homocysteine degradation) [PMID 3309559, 15539209].
